Organism: Zostera marina
Source: MapMan bin assignment (PLAZA 5.0)

Genes assigned to this bin (1):
- Zosma03g03080

MapMan bin: Nucleotide metabolism > pyrimidines > catabolism > beta-ureidopropionase (PYD3)
Identifier: 6.2.4.5
Parent bin: Nucleotide metabolism > pyrimidines > catabolism
